Organism: Paludibacterium paludis BCRC 80514, genome GCF_018802605.1 (Betaproteobacteria); 5 of 8 orthologous groups of one pathway present.

- CysN, Sulfate adenylyltransferase large subunit (COG2895; EC 2.7.7.4): JNO50_RS12265 (WP_189533998.1, 488 aa)
- CysH, Phosphoadenylyl sulfate (PAPS) reductase (COG0175; EC 1.8.4.8): JNO50_RS04325 (WP_189535051.1, 234 aa), JNO50_RS12270 (WP_268248174.1, 314 aa)
- CysI, Sulfite reductase beta subunit (hemoprotein) (COG0155; EC 1.8.1.2): JNO50_RS04330 (WP_189535053.1, 552 aa)
- CysE, Serine acetyltransferase (COG1045; EC 2.3.1.30): JNO50_RS17340 (WP_189534341.1, 189 aa), JNO50_RS18335 (WP_189531974.1, 261 aa)
- CysK, Cysteine synthase (COG0031; EC 2.5.1.47): JNO50_RS05105 (WP_189532238.1, 298 aa), JNO50_RS05690 (WP_189532472.1, 453 aa), JNO50_RS13735 (WP_189530703.1, 311 aa), JNO50_RS17260 (WP_189534370.1, 359 aa)
Not found in this genome: MET3 (COG2046), CysC (COG0529), CysJ (COG0369)

Pathway or system: Cysteine biosynthesis.
